L-homocysteine biosynthesis in Trichophyton verrucosum HKI 0517

Class: Amino-acid biosynthesis. Proteins placed by automatic annotation (unreviewed entries).

Sub-pathway: L-homocysteine from S-adenosyl-L-homocysteine
Step 1 of 1: adenosylhomocysteinase (EC 3.13.2.1). Genes: TRV_01554 (D4D395)
  S-adenosyl-L-homocysteine + H2O = L-homocysteine + adenosine [RHEA:21708]
